Various types of N-glycan biosynthesis - Geospiza fortis (medium ground-finch)
KEGG pathway gfr00513
Organism: Geospiza fortis (medium ground-finch) (Eukaryotes > Animals > Birds > Passeriformes)
Genes are placed on KEGG's reference pathway by orthology. The organism may not use every step.
Class: Metabolism > Glycan biosynthesis and metabolism

Reactions
- (Glc)3 (GlcNAc)2 (Man)9 (PP-Dol)1 + Protein asparagine => Dolichyl diphosphate + (Glc)3 (GlcNAc)2 (Man)9 (Asn)1. Protein asparagine + G00008 <=> Dolichyl diphosphate + G00009 (R05976, EC 2.4.99.18). Catalysed by dolichyl-diphosphooligosaccharide---protein glycosyltransferase: STT3A (102035202), STT3B (102040723); dolichyl-diphosphooligosaccharide---protein glycosyltransferase subunit 1 (ribophorin I): RPN1 (102039983); dolichyl-diphosphooligosaccharide---protein glycosyltransferase subunit 2 (ribophorin II): RPN2 (102032217); dolichyl-diphosphooligosaccharide---protein glycosyltransferase subunit DDOST/WBP1: DDOST (102034969); dolichyl-diphosphooligosaccharide---protein glycosyltransferase subunit MAGT1/TUSC3: TUSC3 (102043875), MAGT1 (102044041); oligosaccharyltransferase complex subunit OSTC: OSTC (102034776); transmembrane protein 258: TMEM258 (102036381); dolichyl-diphosphooligosaccharide--protein glycosyltransferase subunit KCP2: KRTCAP2 (102041072).
- (GlcNAc)2 (Man)9 (Asn)1 => (GlcNAc)2 (Man)8 (Asn)1. H2O + G00011 <=> D-Mannose + G10694 (R06722, EC 3.2.1.209). Catalysed by endoplasmic reticulum Man9GlcNAc2 1,2-alpha-mannosidase: MAN1B1 (102031555).
- (GlcNAc)2 (Man)8 (Asn)1 => (GlcNAc)2 (Man)5 (Asn)1. G10694 + 3 H2O <=> G00012 + 3 D-Mannose (R12479, EC 3.2.1.113). Catalysed by mannosyl-oligosaccharide alpha-1,2-mannosidase: MAN1A1 (102038714), MAN1A2 (102039589), MAN1C1 (102039998).
- (GlcNAc)3 (Man)5 (Asn)1 => (GlcNAc)3 (Man)3 (Asn)1. G00013 + 2 H2O <=> G00014 + 2 alpha-D-Mannose (R05984, EC 3.2.1.114). Catalysed by alpha-mannosidase II: MAN2A1 (102041186), MAN2A2 (102041635).
- (GlcNAc)4 (Man)3 (Asn)1 => Core fucose. GDP-L-fucose + G00015 <=> GDP + Core fucose (R05988, EC 2.4.1.68). Catalysed by glycoprotein 6-alpha-L-fucosyltransferase: FUT8 (102038721).
- Core fucose => (Gal)2 (GlcNAc)4 (LFuc)1 (Man)3 (Asn)1. 2 UDP-D-galactose + Core fucose <=> 2 UDP + G00017 (R05989, EC 2.4.1.38). Catalysed by beta-1,4-galactosyltransferase 1: B4GALT1 (102041517); beta-1,4-galactosyltransferase 2: B4GALT2 (102036032); beta-1,4-galactosyltransferase 3: 102034619.
- (GlcNAc)3 (Man)3 (Asn)1 => (GlcNAc)3 (LFuc)1 (Man)3 (Asn)1. GDP-L-fucose + G00014 <=> GDP + G10770 (R09319, EC 2.4.1.68). Catalysed by glycoprotein 6-alpha-L-fucosyltransferase: FUT8.
- (Gal)1 (GlcNAc)3 (LFuc)1 (Man)3 (Asn)1 => (Gal)1 (GlcNAc)2 (LFuc)1 (Man)3 (Asn)1. G13057 + H2O <=> N-Acetyl-D-glucosamine + G13058 (R09323, EC 3.2.1.52). Catalysed by hexosaminidase: HEXD (102032952), 102040394.
- UDP-N-acetyl-D-glucosamine + N-Acetyl-D-glucosaminyldiphosphodolichol <=> UDP + N,N'-Chitobiosyldiphosphodolichol (R05970, EC 2.4.1.141). Catalysed by beta-1,4-N-acetylglucosaminyltransferase: 102034219; beta-1,4-N-acetylglucosaminyltransferase: ALG14 (106631845).
- GDP-D-mannose + N,N'-Chitobiosyldiphosphodolichol <=> GDP + G00003 (R05972, EC 2.4.1.142). Catalysed by beta-1,4-mannosyltransferase: ALG1 (102038240).
- GDP-D-mannose + G00003 <=> GDP + G00004 (R05973, EC 2.4.1.132). Catalysed by alpha-1,3/alpha-1,6-mannosyltransferase: ALG2 (102032538).
- UDP-N-acetyl-D-glucosamine + G00015 <=> UDP + G00020 (R05987, EC 2.4.1.145). Catalysed by alpha-1,3-mannosylglycoprotein beta-1,4-N-acetylglucosaminyltransferase A/B: MGAT4B (102039120), MGAT4D (102039150), MGAT4A (102042558).
- G00005 + GDP-D-mannose <=> G10526 + GDP (R06127, EC 2.4.1.131). Catalysed by alpha-1,2-mannosyltransferase: ALG11 (102038557).
- G10526 + GDP-D-mannose <=> G00006 + GDP (R06128, EC 2.4.1.131). Catalysed by alpha-1,2-mannosyltransferase: ALG11.
- GDP-D-mannose + G00004 <=> GDP + G00005 (R06238, EC 2.4.1.257). Catalysed by alpha-1,3/alpha-1,6-mannosyltransferase: ALG2.
- Dolichyl phosphate D-mannose + G00006 <=> Dolichyl phosphate + G10595 (R06258, EC 2.4.1.258). Catalysed by alpha-1,3-mannosyltransferase: ALG3 (102039749).
- Dolichyl phosphate D-mannose + G10596 <=> Dolichyl phosphate + G10597 (R06260, EC 2.4.1.260). Catalysed by alpha-1,6-mannosyltransferase: ALG12 (102041702).
- Dolichyl phosphate D-mannose + G10597 <=> Dolichyl phosphate + G00007 (R06261, EC 2.4.1.261). Catalysed by alpha-1,2-mannosyltransferase: ALG9 (102031408).

Interactions and regulation (reference wiring, genes placed by orthology)
- Key: -> activation, -| inhibition, => induced expression, =| repressed expression, --- binding, -+- dissociation, ..> indirect effect, -/- lost interaction, ... state change.
- MAN1B1 is linked to MAN1A1/MAN1A2/MAN1C1 (relation type not given)

Other genes on the map
- HEXA (102039781): hexosaminidase subunit alpha [K12373; EC 3.2.1.52]
- HEXB (102042259): hexosaminidase subunit beta [K12373; EC 3.2.1.52]
- MGAT4C (102034112): MGAT4 family member C [K13748; EC 2.4.1.201, 2.4.1.145]
- 102043367: alpha-1,3-mannosyl-glycoprotein 4-beta-N-acetylglucosaminyltransferase C-like [K13748; EC 2.4.1.201, 2.4.1.145]
- ST3GAL3 (102034732): ST3 beta-galactoside alpha-2,3-sialyltransferase 3 [K00781; EC 2.4.3.6]
- B4GALNT3 (102036024): beta-1,4-N-acetyl-galactosaminyltransferase 3 [K09656; EC 2.4.1.244]
- B4GALNT4 (102034690): beta-1,4-N-acetyl-galactosaminyltransferase 4 [K09657; EC 2.4.1.244]
- CHST8 (102032300): carbohydrate sulfotransferase 8 [K09672; EC 2.8.2.-]
- 106631954: carbohydrate sulfotransferase 8-like [K09672; EC 2.8.2.-]
- CHST9 (102040426): carbohydrate sulfotransferase 9 [K09673; EC 2.8.2.-]
- 102044386: carbohydrate sulfotransferase 9-like [K09673; EC 2.8.2.-]
